Regulon: MELO3C009669 targets (part 2 of 2)
Species: Cucumis melo
Database: PlantRegMap
Method: promoter scan with the factor's binding motif, no further support

Genes with the motif in their promoter, continued:
MELO3C013475, MELO3C013487, MELO3C013496, MELO3C013510, MELO3C013513, MELO3C013520, MELO3C013523, MELO3C013549, MELO3C013551, MELO3C013562, MELO3C013575, MELO3C013583, MELO3C013593, MELO3C013597, MELO3C013607, MELO3C013635, MELO3C013648, MELO3C013649, MELO3C013662, MELO3C013674, MELO3C013679, MELO3C013684, MELO3C013691, MELO3C013693, MELO3C013694,
MELO3C013708, MELO3C013710, MELO3C013716, MELO3C013718, MELO3C013724, MELO3C013727, MELO3C013729, MELO3C013748, MELO3C013755, MELO3C013783, MELO3C013784, MELO3C013803, MELO3C013810, MELO3C013812, MELO3C013817, MELO3C013827, MELO3C013864, MELO3C013876, MELO3C013884, MELO3C013886, MELO3C013891, MELO3C013907, MELO3C013921, MELO3C013922, MELO3C013939,
MELO3C013941, MELO3C013955, MELO3C013968, MELO3C013980, MELO3C013990, MELO3C013996, MELO3C014028, MELO3C014038, MELO3C014043, MELO3C014045, MELO3C014046, MELO3C014070, MELO3C014081, MELO3C014096, MELO3C014103, MELO3C014123, MELO3C014124, MELO3C014141, MELO3C014159, MELO3C014165, MELO3C014170, MELO3C014171, MELO3C014182, MELO3C014188, MELO3C014189,
MELO3C014206, MELO3C014209, MELO3C014244, MELO3C014254, MELO3C014265, MELO3C014269, MELO3C014274, MELO3C014280, MELO3C014282, MELO3C014294, MELO3C014296, MELO3C014304, MELO3C014325, MELO3C014330, MELO3C014349, MELO3C014372, MELO3C014385, MELO3C014399, MELO3C014414, MELO3C014428, MELO3C014430, MELO3C014434, MELO3C014438, MELO3C014462, MELO3C014472,
MELO3C014479, MELO3C014484, MELO3C014486, MELO3C014490, MELO3C014491, MELO3C014506, MELO3C014542, MELO3C014552, MELO3C014556, MELO3C014564, MELO3C014574, MELO3C014578, MELO3C014586, MELO3C014598, MELO3C014612, MELO3C014614, MELO3C014615, MELO3C014654, MELO3C014667, MELO3C014686, MELO3C014690, MELO3C014692, MELO3C014704, MELO3C014710, MELO3C014711,
MELO3C014758, MELO3C014760, MELO3C014763, MELO3C014765, MELO3C014801, MELO3C014804, MELO3C014815, MELO3C014822, MELO3C014830, MELO3C014831, MELO3C014834, MELO3C014844, MELO3C014872, MELO3C014877, MELO3C014906, MELO3C014939, MELO3C014981, MELO3C014986, MELO3C015020, MELO3C015030, MELO3C015031, MELO3C015041, MELO3C015043, MELO3C015060, MELO3C015082,
MELO3C015084, MELO3C015117, MELO3C015144, MELO3C015145, MELO3C015169, MELO3C015172, MELO3C015206, MELO3C015211, MELO3C015217, MELO3C015218, MELO3C015226, MELO3C015229, MELO3C015230, MELO3C015236, MELO3C015279, MELO3C015292, MELO3C015293, MELO3C015302, MELO3C015306, MELO3C015307, MELO3C015352, MELO3C015354, MELO3C015358, MELO3C015361, MELO3C015385,
MELO3C015387, MELO3C015401, MELO3C015407, MELO3C015412, MELO3C015418, MELO3C015436, MELO3C015447, MELO3C015455, MELO3C015457, MELO3C015459, MELO3C015461, MELO3C015484, MELO3C015486, MELO3C015496, MELO3C015498, MELO3C015509, MELO3C015516, MELO3C015521, MELO3C015543, MELO3C015549, MELO3C015561, MELO3C015562, MELO3C015588, MELO3C015599, MELO3C015601,
MELO3C015613, MELO3C015618, MELO3C015632, MELO3C015637, MELO3C015653, MELO3C015675, MELO3C015707, MELO3C015710, MELO3C015712, MELO3C015724, MELO3C015729, MELO3C015734, MELO3C015763, MELO3C015764, MELO3C015768, MELO3C015785, MELO3C015800, MELO3C015805, MELO3C015817, MELO3C015824, MELO3C015827, MELO3C015835, MELO3C015843, MELO3C015844, MELO3C015851,
MELO3C015859, MELO3C015868, MELO3C015880, MELO3C015910, MELO3C015921, MELO3C015932, MELO3C015934, MELO3C015943, MELO3C015947, MELO3C015962, MELO3C015983, MELO3C015984, MELO3C015989, MELO3C015997, MELO3C016006, MELO3C016016, MELO3C016029, MELO3C016038, MELO3C016049, MELO3C016072, MELO3C016074, MELO3C016076, MELO3C016088, MELO3C016090, MELO3C016103,
MELO3C016109, MELO3C016110, MELO3C016129, MELO3C016134, MELO3C016149, MELO3C016160, MELO3C016162, MELO3C016163, MELO3C016165, MELO3C016174, MELO3C016192, MELO3C016203, MELO3C016221, MELO3C016225, MELO3C016226, MELO3C016231, MELO3C016248, MELO3C016261, MELO3C016262, MELO3C016263, MELO3C016267, MELO3C016268, MELO3C016271, MELO3C016274, MELO3C016277,
MELO3C016283, MELO3C016294, MELO3C016296, MELO3C016301, MELO3C016319, MELO3C016323, MELO3C016326, MELO3C016327, MELO3C016330, MELO3C016334, MELO3C016352, MELO3C016360, MELO3C016367, MELO3C016377, MELO3C016385, MELO3C016386, MELO3C016387, MELO3C016388, MELO3C016391, MELO3C016400, MELO3C016459, MELO3C016460, MELO3C016496, MELO3C016519, MELO3C016527,
MELO3C016552, MELO3C016561, MELO3C016565, MELO3C016591, MELO3C016598, MELO3C016601, MELO3C016602, MELO3C016607, MELO3C016610, MELO3C016618, MELO3C016624, MELO3C016642, MELO3C016646, MELO3C016671, MELO3C016672, MELO3C016673, MELO3C016692, MELO3C016699, MELO3C016704, MELO3C016708, MELO3C016732, MELO3C016734, MELO3C016740, MELO3C016759, MELO3C016764,
MELO3C016780, MELO3C016788, MELO3C016789, MELO3C016798, MELO3C016804, MELO3C016810, MELO3C016811, MELO3C016824, MELO3C016825, MELO3C016828, MELO3C016834, MELO3C016838, MELO3C016847, MELO3C016855, MELO3C016869, MELO3C016886, MELO3C016901, MELO3C016913, MELO3C016924, MELO3C016925, MELO3C016927, MELO3C016930, MELO3C016931, MELO3C016941, MELO3C016943,
MELO3C016946, MELO3C016947, MELO3C016963, MELO3C016998, MELO3C017005, MELO3C017009, MELO3C017018, MELO3C017022, MELO3C017026, MELO3C017044, MELO3C017049, MELO3C017050, MELO3C017086, MELO3C017110, MELO3C017122, MELO3C017132, MELO3C017141, MELO3C017145, MELO3C017147, MELO3C017158, MELO3C017168, MELO3C017189, MELO3C017190, MELO3C017193, MELO3C017199,
MELO3C017216, MELO3C017217, MELO3C017218, MELO3C017219, MELO3C017228, MELO3C017256, MELO3C017257, MELO3C017260, MELO3C017273, MELO3C017275, MELO3C017276, MELO3C017282, MELO3C017283, MELO3C017312, MELO3C017315, MELO3C017320, MELO3C017321, MELO3C017324, MELO3C017325, MELO3C017326, MELO3C017345, MELO3C017376, MELO3C017384, MELO3C017385, MELO3C017395,
MELO3C017396, MELO3C017399, MELO3C017401, MELO3C017402, MELO3C017417, MELO3C017424, MELO3C017431, MELO3C017438, MELO3C017441, MELO3C017448, MELO3C017461, MELO3C017468, MELO3C017471, MELO3C017473, MELO3C017498, MELO3C017508, MELO3C017523, MELO3C017528, MELO3C017544, MELO3C017547, MELO3C017551, MELO3C017553, MELO3C017555, MELO3C017556, MELO3C017568,
MELO3C017590, MELO3C017597, MELO3C017610, MELO3C017642, MELO3C017649, MELO3C017663, MELO3C017676, MELO3C017698, MELO3C017701, MELO3C017728, MELO3C017741, MELO3C017745, MELO3C017748, MELO3C017753, MELO3C017756, MELO3C017759, MELO3C017786, MELO3C017795, MELO3C017798, MELO3C017803, MELO3C017840, MELO3C017863, MELO3C017886, MELO3C017890, MELO3C017904,
MELO3C017925, MELO3C017946, MELO3C017949, MELO3C017953, MELO3C017955, MELO3C017956, MELO3C017961, MELO3C017967, MELO3C017970, MELO3C017973, MELO3C017983, MELO3C018018, MELO3C018043, MELO3C018045, MELO3C018047, MELO3C018059, MELO3C018067, MELO3C018080, MELO3C018097, MELO3C018102, MELO3C018103, MELO3C018142, MELO3C018144, MELO3C018149, MELO3C018153,
MELO3C018155, MELO3C018164, MELO3C018183, MELO3C018184, MELO3C018185, MELO3C018192, MELO3C018193, MELO3C018199, MELO3C018238, MELO3C018271, MELO3C018281, MELO3C018287, MELO3C018290, MELO3C018294, MELO3C018305, MELO3C018311, MELO3C018320, MELO3C018335, MELO3C018336, MELO3C018337, MELO3C018341, MELO3C018346, MELO3C018350, MELO3C018351, MELO3C018358,
MELO3C018362, MELO3C018380, MELO3C018389, MELO3C018422, MELO3C018428, MELO3C018434, MELO3C018435, MELO3C018440, MELO3C018447, MELO3C018451, MELO3C018456, MELO3C018462, MELO3C018470, MELO3C018491, MELO3C018495, MELO3C018496, MELO3C018506, MELO3C018510, MELO3C018519, MELO3C018520, MELO3C018526, MELO3C018544, MELO3C018549, MELO3C018552, MELO3C018587,
MELO3C018588, MELO3C018599, MELO3C018602, MELO3C018613, MELO3C018614, MELO3C018620, MELO3C018640, MELO3C018641, MELO3C018665, MELO3C018687, MELO3C018688, MELO3C018694, MELO3C018695, MELO3C018705, MELO3C018711, MELO3C018728, MELO3C018737, MELO3C018743, MELO3C018746, MELO3C018766, MELO3C018779, MELO3C018790, MELO3C018792, MELO3C018800, MELO3C018808,
MELO3C018820, MELO3C018825, MELO3C018837, MELO3C018869, MELO3C018893, MELO3C018899, MELO3C018900, MELO3C018911, MELO3C018915, MELO3C018916, MELO3C018920, MELO3C018921, MELO3C018957, MELO3C018967, MELO3C018968, MELO3C018998, MELO3C019009, MELO3C019029, MELO3C019038, MELO3C019050, MELO3C019068, MELO3C019086, MELO3C019087, MELO3C019102, MELO3C019110,
MELO3C019119, MELO3C019122, MELO3C019124, MELO3C019136, MELO3C019150, MELO3C019157, MELO3C019186, MELO3C019194, MELO3C019205, MELO3C019211, MELO3C019220, MELO3C019232, MELO3C019237, MELO3C019242, MELO3C019248, MELO3C019252, MELO3C019282, MELO3C019288, MELO3C019317, MELO3C019322, MELO3C019352, MELO3C019354, MELO3C019355, MELO3C019369, MELO3C019374,
MELO3C019385, MELO3C019386, MELO3C019394, MELO3C019399, MELO3C019401, MELO3C019430, MELO3C019434, MELO3C019435, MELO3C019456, MELO3C019468, MELO3C019492, MELO3C019503, MELO3C019508, MELO3C019510, MELO3C019516, MELO3C019528, MELO3C019536, MELO3C019542, MELO3C019549, MELO3C019551, MELO3C019570, MELO3C019575, MELO3C019587, MELO3C019597, MELO3C019607,
MELO3C019609, MELO3C019630, MELO3C019644, MELO3C019672, MELO3C019683, MELO3C019684, MELO3C019691, MELO3C019706, MELO3C019708, MELO3C019718, MELO3C019731, MELO3C019740, MELO3C019745, MELO3C019747, MELO3C019754, MELO3C019777, MELO3C019794, MELO3C019796, MELO3C019800, MELO3C019803, MELO3C019820, MELO3C019833, MELO3C019834, MELO3C019836, MELO3C019850,
MELO3C019851, MELO3C019861, MELO3C019883, MELO3C019897, MELO3C019927, MELO3C019935, MELO3C019940, MELO3C019951, MELO3C019954, MELO3C019970, MELO3C019976, MELO3C019986, MELO3C019993, MELO3C020007, MELO3C020014, MELO3C020025, MELO3C020036, MELO3C020049, MELO3C020050, MELO3C020056, MELO3C020060, MELO3C020061, MELO3C020068, MELO3C020077, MELO3C020087,
MELO3C020096, MELO3C020105, MELO3C020129, MELO3C020150, MELO3C020163, MELO3C020193, MELO3C020198, MELO3C020208, MELO3C020212, MELO3C020222, MELO3C020241, MELO3C020262, MELO3C020282, MELO3C020289, MELO3C020293, MELO3C020327, MELO3C020339, MELO3C020355, MELO3C020356, MELO3C020361, MELO3C020370, MELO3C020375, MELO3C020386, MELO3C020394, MELO3C020400,
MELO3C020401, MELO3C020404, MELO3C020445, MELO3C020446, MELO3C020449, MELO3C020462, MELO3C020488, MELO3C020500, MELO3C020506, MELO3C020521, MELO3C020529, MELO3C020543, MELO3C020550, MELO3C020552, MELO3C020558, MELO3C020592, MELO3C020598, MELO3C020611, MELO3C020614, MELO3C020618, MELO3C020630, MELO3C020631, MELO3C020633, MELO3C020634, MELO3C020638,
MELO3C020660, MELO3C020666, MELO3C020672, MELO3C020675, MELO3C020676, MELO3C020681, MELO3C020684, MELO3C020716, MELO3C020718, MELO3C020725, MELO3C020737, MELO3C020747, MELO3C020753, MELO3C020780, MELO3C020790, MELO3C020826, MELO3C020831, MELO3C020838, MELO3C020842, MELO3C020843, MELO3C020845, MELO3C020860, MELO3C020869, MELO3C020873, MELO3C020877,
MELO3C020878, MELO3C020890, MELO3C020896, MELO3C020898, MELO3C020917, MELO3C020918, MELO3C020920, MELO3C020940, MELO3C020941, MELO3C020945, MELO3C020948, MELO3C020949, MELO3C020950, MELO3C020953, MELO3C020957, MELO3C020958, MELO3C020980, MELO3C020981, MELO3C020982, MELO3C020988, MELO3C020996, MELO3C021002, MELO3C021005, MELO3C021010, MELO3C021013,
MELO3C021014, MELO3C021029, MELO3C021039, MELO3C021062, MELO3C021068, MELO3C021073, MELO3C021089, MELO3C021094, MELO3C021120, MELO3C021121, MELO3C021128, MELO3C021144, MELO3C021159, MELO3C021167, MELO3C021174, MELO3C021178, MELO3C021191, MELO3C021201, MELO3C021233, MELO3C021268, MELO3C021273, MELO3C021281, MELO3C021295, MELO3C021306, MELO3C021312,
MELO3C021319, MELO3C021323, MELO3C021383, MELO3C021396, MELO3C021397, MELO3C021401, MELO3C021406, MELO3C021447, MELO3C021472, MELO3C021477, MELO3C021482, MELO3C021490, MELO3C021514, MELO3C021516, MELO3C021537, MELO3C021542, MELO3C021548, MELO3C021549, MELO3C021573, MELO3C021576, MELO3C021588, MELO3C021605, MELO3C021606, MELO3C021613, MELO3C021621,
MELO3C021623, MELO3C021635, MELO3C021657, MELO3C021661, MELO3C021679, MELO3C021680, MELO3C021682, MELO3C021699, MELO3C021710, MELO3C021712, MELO3C021732, MELO3C021748, MELO3C021756, MELO3C021758, MELO3C021792, MELO3C021795, MELO3C021804, MELO3C021808, MELO3C021840, MELO3C021845, MELO3C021846, MELO3C021848, MELO3C021906, MELO3C021909, MELO3C021910,
MELO3C021912, MELO3C021925, MELO3C021942, MELO3C021949, MELO3C021957, MELO3C021958, MELO3C021962, MELO3C021964, MELO3C021968, MELO3C021985, MELO3C021989, MELO3C021999, MELO3C022013, MELO3C022018, MELO3C022020, MELO3C022028, MELO3C022064, MELO3C022075, MELO3C022076, MELO3C022090, MELO3C022091, MELO3C022096, MELO3C022113, MELO3C022117, MELO3C022135,
MELO3C022147, MELO3C022200, MELO3C022223, MELO3C022226, MELO3C022233, MELO3C022250, MELO3C022251, MELO3C022252, MELO3C022269, MELO3C022270, MELO3C022275, MELO3C022281, MELO3C022300, MELO3C022317, MELO3C022347, MELO3C022348, MELO3C022350, MELO3C022352, MELO3C022356, MELO3C022359, MELO3C022389, MELO3C022395, MELO3C022401, MELO3C022402, MELO3C022409,
MELO3C022420, MELO3C022428, MELO3C022467, MELO3C022475, MELO3C022507, MELO3C022508, MELO3C022512, MELO3C022513, MELO3C022532, MELO3C022541, MELO3C022547, MELO3C022555, MELO3C022562, MELO3C022563, MELO3C022571, MELO3C022576, MELO3C022595, MELO3C022601, MELO3C022609, MELO3C022617, MELO3C022627, MELO3C022629, MELO3C022641, MELO3C022646, MELO3C022647,
MELO3C022681, MELO3C022704, MELO3C022708, MELO3C022717, MELO3C022721, MELO3C022729, MELO3C022733, MELO3C022757, MELO3C022781, MELO3C022792, MELO3C022796, MELO3C022797, MELO3C022837, MELO3C022843, MELO3C022844, MELO3C022845, MELO3C022857, MELO3C022869, MELO3C022887, MELO3C022903, MELO3C022906, MELO3C022934, MELO3C022950, MELO3C022955, MELO3C022956,
MELO3C022969, MELO3C022991, MELO3C023008, MELO3C023025, MELO3C023026, MELO3C023031, MELO3C023038, MELO3C023042, MELO3C023055, MELO3C023094, MELO3C023100, MELO3C023111, MELO3C023115, MELO3C023125, MELO3C023129, MELO3C023136, MELO3C023139, MELO3C023155, MELO3C023159, MELO3C023160, MELO3C023165, MELO3C023169, MELO3C023174, MELO3C023175, MELO3C023177,
MELO3C023180, MELO3C023182, MELO3C023184, MELO3C023188, MELO3C023198, MELO3C023215, MELO3C023222, MELO3C023241, MELO3C023253, MELO3C023255, MELO3C023257, MELO3C023266, MELO3C023267, MELO3C023271, MELO3C023277, MELO3C023289, MELO3C023290, MELO3C023304, MELO3C023305, MELO3C023309, MELO3C023353, MELO3C023356, MELO3C023377, MELO3C023388, MELO3C023405,
MELO3C023414, MELO3C023416, MELO3C023428, MELO3C023436, MELO3C023445, MELO3C023463, MELO3C023471, MELO3C023472, MELO3C023502, MELO3C023504, MELO3C023516, MELO3C023519, MELO3C023522, MELO3C023542, MELO3C023549, MELO3C023551, MELO3C023574, MELO3C023578, MELO3C023603, MELO3C023616, MELO3C023629, MELO3C023642, MELO3C023652, MELO3C023663, MELO3C023664,
MELO3C023671, MELO3C023679, MELO3C023713, MELO3C023729, MELO3C023730, MELO3C023732, MELO3C023745, MELO3C023761, MELO3C023765, MELO3C023777, MELO3C023784, MELO3C023802, MELO3C023804, MELO3C023807, MELO3C023809, MELO3C023820, MELO3C023847, MELO3C023848, MELO3C023855, MELO3C023863, MELO3C023868, MELO3C023871, MELO3C023877, MELO3C023879, MELO3C023884,
MELO3C023892, MELO3C023895, MELO3C023900, MELO3C023910, MELO3C023921, MELO3C023924, MELO3C023932, MELO3C023934, MELO3C023935, MELO3C023944, MELO3C023949, MELO3C023954, MELO3C023975, MELO3C023985, MELO3C023999, MELO3C024007, MELO3C024014, MELO3C024022, MELO3C024024, MELO3C024026, MELO3C024027, MELO3C024031, MELO3C024038, MELO3C024060, MELO3C024066,
MELO3C024091, MELO3C024097, MELO3C024098, MELO3C024118, MELO3C024129, MELO3C024130, MELO3C024131, MELO3C024134, MELO3C024142, MELO3C024143, MELO3C024144, MELO3C024147, MELO3C024155, MELO3C024173, MELO3C024180, MELO3C024203, MELO3C024204, MELO3C024215, MELO3C024219, MELO3C024234, MELO3C024241, MELO3C024277, MELO3C024299, MELO3C024301, MELO3C024306,
MELO3C024310, MELO3C024344, MELO3C024366, MELO3C024367, MELO3C024383, MELO3C024384, MELO3C024387, MELO3C024399, MELO3C024404, MELO3C024414, MELO3C024456, MELO3C024500, MELO3C024504, MELO3C024506, MELO3C024530, MELO3C024535, MELO3C024537, MELO3C024546, MELO3C024570, MELO3C024577, MELO3C024581, MELO3C024594, MELO3C024595, MELO3C024609, MELO3C024615,
MELO3C024618, MELO3C024622, MELO3C024647, MELO3C024653, MELO3C024658, MELO3C024664, MELO3C024665, MELO3C024686, MELO3C024720, MELO3C024724, MELO3C024728, MELO3C024737, MELO3C024739, MELO3C024748, MELO3C024787, MELO3C024792, MELO3C024801, MELO3C024821, MELO3C024829, MELO3C024832, MELO3C024850, MELO3C024908, MELO3C024914, MELO3C024920, MELO3C024934,
MELO3C024951, MELO3C024967, MELO3C024971, MELO3C024989, MELO3C024990, MELO3C024994, MELO3C024996, MELO3C024999, MELO3C025014, MELO3C025025, MELO3C025032, MELO3C025070, MELO3C025071, MELO3C025075, MELO3C025100, MELO3C025121, MELO3C025136, MELO3C025138, MELO3C025145, MELO3C025152, MELO3C025160, MELO3C025164, MELO3C025165, MELO3C025166, MELO3C025172,
MELO3C025177, MELO3C025190, MELO3C025191, MELO3C025202, MELO3C025206, MELO3C025220, MELO3C025221, MELO3C025233, MELO3C025250, MELO3C025251, MELO3C025270, MELO3C025290, MELO3C025297, MELO3C025317, MELO3C025324, MELO3C025332, MELO3C025337, MELO3C025351, MELO3C025360, MELO3C025362, MELO3C025365, MELO3C025366, MELO3C025369, MELO3C025373, MELO3C025388,
MELO3C025402, MELO3C025407, MELO3C025411, MELO3C025416, MELO3C025418, MELO3C025440, MELO3C025442, MELO3C025450, MELO3C025466, MELO3C025480, MELO3C025493, MELO3C025496, MELO3C025504, MELO3C025505, MELO3C025506, MELO3C025512, MELO3C025528, MELO3C025529, MELO3C025541, MELO3C025576, MELO3C025578, MELO3C025581, MELO3C025584, MELO3C025597, MELO3C025603,
MELO3C025608, MELO3C025610, MELO3C025611, MELO3C025612, MELO3C025620, MELO3C025623, MELO3C025644, MELO3C025650, MELO3C025655, MELO3C025656, MELO3C025686, MELO3C025709, MELO3C025716, MELO3C025719, MELO3C025725, MELO3C025728, MELO3C025738, MELO3C025739, MELO3C025745, MELO3C025761, MELO3C025770, MELO3C025772, MELO3C025795, MELO3C025797, MELO3C025808,
MELO3C025817, MELO3C025844, MELO3C025846, MELO3C025856, MELO3C025868, MELO3C025872, MELO3C025878, MELO3C025885, MELO3C025903, MELO3C025956, MELO3C025963, MELO3C025971, MELO3C025978, MELO3C025983, MELO3C025986, MELO3C026002, MELO3C026008, MELO3C026017, MELO3C026019, MELO3C026031, MELO3C026032, MELO3C026050, MELO3C026057, MELO3C026062, MELO3C026078,
MELO3C026083, MELO3C026100, MELO3C026105, MELO3C026115, MELO3C026120, MELO3C026144, MELO3C026154, MELO3C026160, MELO3C026164, MELO3C026175, MELO3C026187, MELO3C026188, MELO3C026205, MELO3C026222, MELO3C026229, MELO3C026234, MELO3C026251, MELO3C026261, MELO3C026289, MELO3C026299, MELO3C026309, MELO3C026311, MELO3C026312, MELO3C026322, MELO3C026332,
MELO3C026333, MELO3C026335, MELO3C026340, MELO3C026342, MELO3C026347, MELO3C026353, MELO3C026402, MELO3C026408, MELO3C026426, MELO3C026486, MELO3C026492, MELO3C026493, MELO3C026502, MELO3C026510, MELO3C026514, MELO3C026515, MELO3C026516, MELO3C026520, MELO3C026525, MELO3C026529, MELO3C026531, MELO3C026536, MELO3C026541, MELO3C026543, MELO3C026545,
MELO3C026546, MELO3C026558, MELO3C026561, MELO3C026567, MELO3C026568, MELO3C026580, MELO3C026634, MELO3C026653, MELO3C026655, MELO3C026665, MELO3C026692, MELO3C026693, MELO3C026694, MELO3C026729, MELO3C026730, MELO3C026745, MELO3C026746, MELO3C026749, MELO3C026751, MELO3C026753, MELO3C026755, MELO3C026792, MELO3C026806, MELO3C026809, MELO3C026817,
MELO3C026829, MELO3C026832, MELO3C026840, MELO3C026857, MELO3C026858, MELO3C026864, MELO3C026872, MELO3C026879, MELO3C026884, MELO3C026885, MELO3C026915, MELO3C026926, MELO3C026939, MELO3C026941, MELO3C026946, MELO3C026954, MELO3C026961, MELO3C026964, MELO3C026965, MELO3C026979, MELO3C026986, MELO3C027001, MELO3C027009, MELO3C027014, MELO3C027029,
MELO3C027034, MELO3C027037, MELO3C027038, MELO3C027042, MELO3C027047, MELO3C027060, MELO3C027062, MELO3C027067, MELO3C027079, MELO3C027080, MELO3C027084, MELO3C027085, MELO3C027095, MELO3C027096, MELO3C027121, MELO3C027160, MELO3C027186, MELO3C027189, MELO3C027190, MELO3C027196, MELO3C027199, MELO3C027205, MELO3C027212, MELO3C027224, MELO3C027227,
MELO3C027230, MELO3C027239, MELO3C027251, MELO3C027264, MELO3C027266, MELO3C027274, MELO3C027293, MELO3C027298, MELO3C027299, MELO3C027319, MELO3C027328, MELO3C027333, MELO3C027335, MELO3C027338, MELO3C027344, MELO3C027346, MELO3C027394, MELO3C027415, MELO3C027419, MELO3C027422, MELO3C027427
